Organism: Natribacillus halophilus. Proteins placed by automatic annotation (unreviewed entries).

Sub-pathway: heme A from heme O
Step 1 of 1: heme a synthase (EC 1.17.99.9). Genes: ctaA (SAMN04488123_10490, A0A1G8MC72)
  Fe(II)-heme o + 2 A + H2O = Fe(II)-heme a + 2 AH2 [RHEA:63388]

Pathway: heme A biosynthesis (porphyrin-containing compound metabolism) in Natribacillus halophilus.
